Pathway: Ribosome - Streptococcus vestibularis
KEGG pathway svb03010
Organism: Streptococcus vestibularis (Prokaryotes > Bacteria > Bacilli > Streptococcus)
Derived from the reference map by orthology, which does not show that the pathway is active here.
Class: Genetic Information Processing > Translation

Genes
- NCTC12167_00017: 16S ribosomal RNA [K01977]
- NCTC12167_00079: 16S ribosomal RNA [K01977]
- NCTC12167_00155: 16S ribosomal RNA [K01977]
- NCTC12167_00168: 16S ribosomal RNA [K01977]
- NCTC12167_00395: 16S ribosomal RNA [K01977]
- NCTC12167_01746: 16S ribosomal RNA [K01977]
- NCTC12167_00019: 23S ribosomal RNA [K01980]
- NCTC12167_00081: 23S ribosomal RNA [K01980]
- NCTC12167_00157: 23S ribosomal RNA [K01980]
- NCTC12167_00170: 23S ribosomal RNA [K01980]
- NCTC12167_00397: 23S ribosomal RNA [K01980]
- NCTC12167_01744: 23S ribosomal RNA [K01980]
- NCTC12167_00020: 5S ribosomal RNA [K01985]
- NCTC12167_00082: 5S ribosomal RNA [K01985]
- NCTC12167_00158: 5S ribosomal RNA [K01985]
- NCTC12167_00171: 5S ribosomal RNA [K01985]
- NCTC12167_00398: 5S ribosomal RNA [K01985]
- NCTC12167_01743: 5S ribosomal RNA [K01985]
- rpsA (NCTC12167_00626): 30S ribosomal protein S1 [K02945]
- rpsB (NCTC12167_00104): 30S ribosomal protein S2 [K02967]
- rpsC (NCTC12167_01861): SSU ribosomal protein S3p (S3e) [K02982]
- rpsD_1 (NCTC12167_01317): 30S ribosomal protein S4 [K02986]
- rpsD_2 (NCTC12167_01925): 30S ribosomal protein S4 [K02986]
- rpsE (NCTC12167_01850): SSU ribosomal protein S5p (S2e) [K02988]
- rpsF (NCTC12167_01692): 30S ribosomal protein S6 [K02990]
- rpsG (NCTC12167_01723): SSU ribosomal protein S7p (S5e) [K02992]
- rpsH (NCTC12167_01853): 30S ribosomal protein S8 [K02994]
- rpsI (NCTC12167_00123): SSU ribosomal protein S9p (S16e) [K02996]
- rpsJ (NCTC12167_01868): SSU ribosomal protein S10p (S20e) [K02946]
- rpsK (NCTC12167_01842): SSU ribosomal protein S11p (S14e) [K02948]
- rpsL (NCTC12167_01724): SSU ribosomal protein S12p (S23e) [K02950]
- rpsM (NCTC12167_01843): SSU ribosomal protein S13p (S18e) [K02952]
- rpsZ (NCTC12167_01854): SSU ribosomal protein S14p (S29e) @ SSU ribosomal protein S14p (S29e), zinc-dependent [K02954]
- rpsO (NCTC12167_00198): 30S ribosomal protein S15 [K02956]
- rpsP_2 (NCTC12167_01485): 30S ribosomal protein S16 [K02959]
- rpsQ (NCTC12167_01858): SSU ribosomal protein S17p (S11e) [K02961]
- rpsR (NCTC12167_01690): SSU ribosomal protein S18p @ SSU ribosomal protein S18p, zinc-independent [K02963]
- rpsS (NCTC12167_01863): 30S ribosomal protein S19 [K02965]
- rpsT (NCTC12167_00816): 30S ribosomal protein S20 [K02968]
- rpsU (NCTC12167_01425): 30S ribosomal protein S21 [K02970]
- rplA (NCTC12167_01760): 50S ribosomal protein L1 [K02863]
- rplB (NCTC12167_01864): 50S ribosomal protein L2 [K02886]
- rplC (NCTC12167_01867): LSU ribosomal protein L3p (L3e) [K02906]
- rplD (NCTC12167_01866): LSU ribosomal protein L4p (L1e) [K02926]
- rplE (NCTC12167_01855): LSU ribosomal protein L5p (L11e) [K02931]
- rplF (NCTC12167_01852): 50S ribosomal protein L6 [K02933]
- rplI (NCTC12167_01928): 50S ribosomal protein L9 [K02939]
- rplJ (NCTC12167_00573): 50S ribosomal protein L10 [K02864]
- rplK (NCTC12167_01761): 50S ribosomal protein L11 [K02867]
- rpiL (NCTC12167_00574): 50S ribosomal protein L7/L12 [K02935]
- rplM (NCTC12167_00122): 50S ribosomal protein L13 [K02871]
- rplN (NCTC12167_01857): LSU ribosomal protein L14p (L23e) [K02874]
- rplO (NCTC12167_01848): 50S ribosomal protein L15 [K02876]
- rplP (NCTC12167_01860): LSU ribosomal protein L16p (L10e) [K02878]
- rplQ (NCTC12167_01840): LSU ribosomal protein L17p [K02879]
- rplR (NCTC12167_01851): 50S ribosomal protein L18 [K02881]
- rplS (NCTC12167_01099): 50S ribosomal protein L19 [K02884]
- rplT (NCTC12167_01049): LSU ribosomal protein L20p [K02887]
- rplU (NCTC12167_00460): 50S ribosomal protein L21 [K02888]
- rplV (NCTC12167_01862): LSU ribosomal protein L22p (L17e) [K02890]
- rplW (NCTC12167_01865): LSU ribosomal protein L23p (L23Ae) [K02892]
- rplX (NCTC12167_01856): LSU ribosomal protein L24p (L26e) [K02895]
- rpmA (NCTC12167_00461): LSU ribosomal protein L27p [K02899]
- rpmB (NCTC12167_01886): LSU ribosomal protein L28p [K02902]
- rpmC (NCTC12167_01859): 50S ribosomal protein L29 [K02904]
- rpmD (NCTC12167_01849): 50S ribosomal protein L30 [K02907]
- rpmE (NCTC12167_00786): 50S ribosomal protein L31 [K02909]
- rpmF (NCTC12167_01901): LSU ribosomal protein L32p [K02911]
- rpmG2 (NCTC12167_00242): 50S ribosomal protein L33 [K02913]
- rpmGA (NCTC12167_01902): LSU ribosomal protein L33p @ LSU ribosomal protein L33p, zinc-independent [K02913]
- rpmH (NCTC12167_01749): LSU ribosomal protein L34p [K02914]
- rpmI (NCTC12167_01050): 50S ribosomal protein L35 [K02916]
- rpmJ (NCTC12167_01844): LSU ribosomal protein L36p [K02919]
